Organism: Morus notabilis
Source: PlantRegMap (part 2 of 4)
Method: promoter scan with the factor's binding motif, no further support

Genes with the motif in their promoter, continued:
L484_007318 L484_007321 L484_007324 L484_007333 L484_007335 L484_007337 L484_007338 L484_007341 L484_007343 L484_007345 L484_007347 L484_007348 L484_007349 L484_007351 L484_007358 L484_007365 L484_007366 L484_007369 L484_007370 L484_007371 L484_007384 L484_007389 L484_007395 L484_007397 L484_007398
L484_007402 L484_007403 L484_007404 L484_007405 L484_007411 L484_007414 L484_007416 L484_007427 L484_007442 L484_007445 L484_007449 L484_007451 L484_007452 L484_007456 L484_007457 L484_007459 L484_007460 L484_007461 L484_007463 L484_007464 L484_007466 L484_007485 L484_007498 L484_007501 L484_007507
L484_007508 L484_007515 L484_007519 L484_007522 L484_007525 L484_007526 L484_007535 L484_007539 L484_007541 L484_007543 L484_007546 L484_007549 L484_007554 L484_007557 L484_007559 L484_007563 L484_007564 L484_007565 L484_007567 L484_007570 L484_007572 L484_007573 L484_007574 L484_007575 L484_007576
L484_007578 L484_007579 L484_007581 L484_007589 L484_007590 L484_007594 L484_007595 L484_007597 L484_007600 L484_007601 L484_007602 L484_007603 L484_007605 L484_007609 L484_007610 L484_007611 L484_007614 L484_007615 L484_007616 L484_007618 L484_007621 L484_007623 L484_007624 L484_007626 L484_007627
L484_007629 L484_007630 L484_007634 L484_007639 L484_007640 L484_007645 L484_007652 L484_007655 L484_007661 L484_007664 L484_007665 L484_007667 L484_007668 L484_007670 L484_007672 L484_007673 L484_007676 L484_007677 L484_007678 L484_007681 L484_007682 L484_007683 L484_007688 L484_007690 L484_007691
L484_007692 L484_007693 L484_007696 L484_007697 L484_007698 L484_007700 L484_007701 L484_007702 L484_007708 L484_007713 L484_007716 L484_007719 L484_007722 L484_007724 L484_007730 L484_007731 L484_007735 L484_007737 L484_007738 L484_007740 L484_007741 L484_007746 L484_007747 L484_007748 L484_007750
L484_007751 L484_007753 L484_007754 L484_007757 L484_007760 L484_007761 L484_007763 L484_007764 L484_007765 L484_007768 L484_007772 L484_007773 L484_007774 L484_007779 L484_007781 L484_007789 L484_007790 L484_007792 L484_007804 L484_007805 L484_007806 L484_007811 L484_007812 L484_007814 L484_007815
L484_007817 L484_007818 L484_007823 L484_007825 L484_007828 L484_007830 L484_007832 L484_007841 L484_007843 L484_007846 L484_007853 L484_007858 L484_007861 L484_007867 L484_007869 L484_007876 L484_007877 L484_007884 L484_007888 L484_007890 L484_007894 L484_007901 L484_007902 L484_007905 L484_007906
L484_007907 L484_007908 L484_007911 L484_007918 L484_007920 L484_007923 L484_007925 L484_007940 L484_007947 L484_007948 L484_007949 L484_007950 L484_007952 L484_007958 L484_007961 L484_007966 L484_007967 L484_007971 L484_007976 L484_007980 L484_007985 L484_007997 L484_008001 L484_008006 L484_008021
L484_008022 L484_008024 L484_008026 L484_008029 L484_008030 L484_008031 L484_008035 L484_008036 L484_008039 L484_008040 L484_008042 L484_008043 L484_008044 L484_008047 L484_008048 L484_008051 L484_008053 L484_008055 L484_008057 L484_008060 L484_008063 L484_008064 L484_008068 L484_008085 L484_008087
L484_008090 L484_008094 L484_008100 L484_008101 L484_008104 L484_008105 L484_008106 L484_008109 L484_008110 L484_008119 L484_008120 L484_008121 L484_008125 L484_008127 L484_008128 L484_008133 L484_008137 L484_008139 L484_008155 L484_008158 L484_008160 L484_008167 L484_008169 L484_008172 L484_008174
L484_008176 L484_008177 L484_008179 L484_008182 L484_008185 L484_008188 L484_008190 L484_008193 L484_008195 L484_008198 L484_008207 L484_008211 L484_008213 L484_008218 L484_008228 L484_008229 L484_008232 L484_008233 L484_008234 L484_008240 L484_008241 L484_008245 L484_008248 L484_008252 L484_008254
L484_008255 L484_008259 L484_008260 L484_008264 L484_008266 L484_008270 L484_008272 L484_008276 L484_008279 L484_008280 L484_008282 L484_008283 L484_008284 L484_008285 L484_008286 L484_008289 L484_008291 L484_008294 L484_008295 L484_008296 L484_008299 L484_008301 L484_008303 L484_008304 L484_008305
L484_008310 L484_008315 L484_008317 L484_008320 L484_008325 L484_008326 L484_008328 L484_008329 L484_008340 L484_008341 L484_008342 L484_008343 L484_008346 L484_008348 L484_008350 L484_008351 L484_008355 L484_008361 L484_008362 L484_008363 L484_008364 L484_008365 L484_008366 L484_008367 L484_008368
L484_008372 L484_008373 L484_008374 L484_008376 L484_008377 L484_008381 L484_008392 L484_008393 L484_008394 L484_008398 L484_008400 L484_008401 L484_008403 L484_008408 L484_008412 L484_008413 L484_008415 L484_008420 L484_008422 L484_008428 L484_008432 L484_008433 L484_008436 L484_008444 L484_008447
L484_008449 L484_008450 L484_008451 L484_008458 L484_008460 L484_008461 L484_008463 L484_008465 L484_008470 L484_008474 L484_008476 L484_008482 L484_008483 L484_008486 L484_008498 L484_008501 L484_008504 L484_008510 L484_008511 L484_008512 L484_008513 L484_008514 L484_008515 L484_008516 L484_008518
L484_008519 L484_008520 L484_008527 L484_008529 L484_008530 L484_008541 L484_008542 L484_008543 L484_008544 L484_008551 L484_008554 L484_008555 L484_008557 L484_008558 L484_008561 L484_008563 L484_008566 L484_008567 L484_008569 L484_008575 L484_008576 L484_008577 L484_008578 L484_008582 L484_008586
L484_008587 L484_008594 L484_008596 L484_008599 L484_008603 L484_008606 L484_008608 L484_008610 L484_008611 L484_008613 L484_008615 L484_008622 L484_008625 L484_008626 L484_008629 L484_008631 L484_008632 L484_008633 L484_008637 L484_008643 L484_008644 L484_008645 L484_008649 L484_008650 L484_008661
L484_008664 L484_008665 L484_008669 L484_008675 L484_008680 L484_008687 L484_008690 L484_008693 L484_008694 L484_008696 L484_008697 L484_008698 L484_008699 L484_008700 L484_008703 L484_008707 L484_008710 L484_008711 L484_008712 L484_008713 L484_008719 L484_008721 L484_008723 L484_008724 L484_008726
L484_008727 L484_008730 L484_008733 L484_008736 L484_008738 L484_008745 L484_008748 L484_008752 L484_008754 L484_008756 L484_008758 L484_008760 L484_008763 L484_008769 L484_008773 L484_008779 L484_008781 L484_008784 L484_008785 L484_008786 L484_008788 L484_008790 L484_008792 L484_008800 L484_008804
L484_008807 L484_008822 L484_008823 L484_008826 L484_008827 L484_008828 L484_008829 L484_008830 L484_008831 L484_008839 L484_008841 L484_008842 L484_008843 L484_008845 L484_008851 L484_008852 L484_008854 L484_008858 L484_008859 L484_008863 L484_008865 L484_008866 L484_008874 L484_008876 L484_008879
L484_008881 L484_008883 L484_008885 L484_008905 L484_008906 L484_008908 L484_008915 L484_008916 L484_008917 L484_008920 L484_008926 L484_008927 L484_008929 L484_008931 L484_008936 L484_008937 L484_008939 L484_008942 L484_008944 L484_008946 L484_008947 L484_008953 L484_008956 L484_008957 L484_008958
L484_008977 L484_008981 L484_008989 L484_008998 L484_009000 L484_009001 L484_009008 L484_009011 L484_009012 L484_009013 L484_009016 L484_009017 L484_009022 L484_009023 L484_009024 L484_009028 L484_009030 L484_009039 L484_009041 L484_009043 L484_009044 L484_009046 L484_009049 L484_009051 L484_009053
L484_009057 L484_009059 L484_009060 L484_009064 L484_009068 L484_009069 L484_009072 L484_009081 L484_009083 L484_009087 L484_009088 L484_009092 L484_009094 L484_009096 L484_009100 L484_009101 L484_009104 L484_009105 L484_009108 L484_009112 L484_009114 L484_009117 L484_009120 L484_009122 L484_009123
L484_009124 L484_009126 L484_009127 L484_009128 L484_009129 L484_009130 L484_009131 L484_009134 L484_009136 L484_009140 L484_009141 L484_009144 L484_009147 L484_009149 L484_009162 L484_009164 L484_009166 L484_009175 L484_009176 L484_009177 L484_009178 L484_009179 L484_009180 L484_009181 L484_009183
L484_009189 L484_009193 L484_009198 L484_009201 L484_009203 L484_009205 L484_009214 L484_009215 L484_009218 L484_009225 L484_009226 L484_009227 L484_009237 L484_009242 L484_009245 L484_009246 L484_009248 L484_009250 L484_009251 L484_009255 L484_009256 L484_009258 L484_009260 L484_009261 L484_009263
L484_009266 L484_009271 L484_009272 L484_009273 L484_009276 L484_009279 L484_009281 L484_009282 L484_009284 L484_009288 L484_009290 L484_009295 L484_009297 L484_009300 L484_009303 L484_009305 L484_009306 L484_009311 L484_009312 L484_009313 L484_009317 L484_009320 L484_009325 L484_009326 L484_009328
L484_009332 L484_009334 L484_009335 L484_009343 L484_009344 L484_009350 L484_009351 L484_009354 L484_009356 L484_009358 L484_009362 L484_009367 L484_009368 L484_009371 L484_009377 L484_009380 L484_009383 L484_009385 L484_009387 L484_009390 L484_009391 L484_009394 L484_009395 L484_009398 L484_009401
L484_009402 L484_009403 L484_009404 L484_009406 L484_009407 L484_009409 L484_009410 L484_009412 L484_009414 L484_009415 L484_009416 L484_009419 L484_009420 L484_009421 L484_009422 L484_009423 L484_009424 L484_009425 L484_009434 L484_009436 L484_009442 L484_009448 L484_009456 L484_009461 L484_009462
L484_009470 L484_009471 L484_009474 L484_009478 L484_009484 L484_009490 L484_009496 L484_009501 L484_009502 L484_009503 L484_009504 L484_009508 L484_009512 L484_009513 L484_009514 L484_009520 L484_009526 L484_009530 L484_009533 L484_009534 L484_009535 L484_009536 L484_009537 L484_009538 L484_009544
L484_009546 L484_009547 L484_009548 L484_009549 L484_009550 L484_009551 L484_009555 L484_009557 L484_009558 L484_009561 L484_009563 L484_009564 L484_009565 L484_009567 L484_009568 L484_009569 L484_009576 L484_009578 L484_009581 L484_009584 L484_009585 L484_009589 L484_009594 L484_009596 L484_009597
L484_009603 L484_009606 L484_009608 L484_009609 L484_009611 L484_009615 L484_009617 L484_009624 L484_009627 L484_009629 L484_009633 L484_009638 L484_009639 L484_009641 L484_009645 L484_009647 L484_009651 L484_009652 L484_009660 L484_009662 L484_009663 L484_009664 L484_009665 L484_009671 L484_009673
L484_009675 L484_009676 L484_009677 L484_009678 L484_009680 L484_009685 L484_009689 L484_009692 L484_009699 L484_009703 L484_009712 L484_009714 L484_009715 L484_009717 L484_009719 L484_009724 L484_009726 L484_009727 L484_009728 L484_009735 L484_009739 L484_009744 L484_009745 L484_009749 L484_009757
L484_009758 L484_009759 L484_009762 L484_009770 L484_009771 L484_009776 L484_009778 L484_009780 L484_009784 L484_009795 L484_009796 L484_009797 L484_009800 L484_009809 L484_009811 L484_009815 L484_009818 L484_009819 L484_009820 L484_009822 L484_009824 L484_009826 L484_009827 L484_009835 L484_009845
L484_009847 L484_009853 L484_009854 L484_009863 L484_009864 L484_009867 L484_009875 L484_009877 L484_009880 L484_009885 L484_009886 L484_009887 L484_009889 L484_009892 L484_009899 L484_009900 L484_009909 L484_009910 L484_009918 L484_009921 L484_009927 L484_009928 L484_009929 L484_009940 L484_009943
L484_009953 L484_009955 L484_009964 L484_009965 L484_009968 L484_009971 L484_009974 L484_009978 L484_009988 L484_009995 L484_009998 L484_010006 L484_010008 L484_010010 L484_010011 L484_010017 L484_010023 L484_010024 L484_010028 L484_010031 L484_010036 L484_010037 L484_010039 L484_010040 L484_010044
L484_010045 L484_010048 L484_010055 L484_010059 L484_010061 L484_010075 L484_010076 L484_010084 L484_010086 L484_010089 L484_010090 L484_010100 L484_010104 L484_010108 L484_010111 L484_010116 L484_010117 L484_010119 L484_010120 L484_010123 L484_010125 L484_010130 L484_010133 L484_010135 L484_010137
L484_010143 L484_010150 L484_010153 L484_010154 L484_010155 L484_010156 L484_010161 L484_010165 L484_010168 L484_010177 L484_010185 L484_010193 L484_010198 L484_010199 L484_010201 L484_010207 L484_010209 L484_010210 L484_010211 L484_010212 L484_010214 L484_010215 L484_010220 L484_010225 L484_010226
L484_010230 L484_010231 L484_010234 L484_010236 L484_010237 L484_010239 L484_010240 L484_010247 L484_010248 L484_010251 L484_010252 L484_010254 L484_010255 L484_010262 L484_010266 L484_010267 L484_010268 L484_010273 L484_010274 L484_010277 L484_010284 L484_010290 L484_010300 L484_010301 L484_010303
L484_010305 L484_010311 L484_010314 L484_010317 L484_010320 L484_010321 L484_010322 L484_010324 L484_010326 L484_010329 L484_010334 L484_010336 L484_010338 L484_010340 L484_010345 L484_010353 L484_010354 L484_010357 L484_010358 L484_010362 L484_010365 L484_010366 L484_010367 L484_010376 L484_010379
L484_010380 L484_010382 L484_010386 L484_010387 L484_010390 L484_010393 L484_010395 L484_010404 L484_010405 L484_010418 L484_010420 L484_010422 L484_010428 L484_010429 L484_010432 L484_010437 L484_010439 L484_010441 L484_010449 L484_010452 L484_010455 L484_010456 L484_010459 L484_010461 L484_010466
L484_010474 L484_010475 L484_010485 L484_010491 L484_010493 L484_010494 L484_010502 L484_010505 L484_010506 L484_010508 L484_010512 L484_010513 L484_010515 L484_010517 L484_010518 L484_010523 L484_010524 L484_010525 L484_010527 L484_010529 L484_010532 L484_010534 L484_010536 L484_010538 L484_010540
L484_010542 L484_010543 L484_010545 L484_010548 L484_010550 L484_010553 L484_010558 L484_010562 L484_010563 L484_010565 L484_010566 L484_010568 L484_010570 L484_010576 L484_010579 L484_010588 L484_010591 L484_010595 L484_010598 L484_010610 L484_010615 L484_010616 L484_010620 L484_010622 L484_010625
L484_010627 L484_010628 L484_010630 L484_010632 L484_010633 L484_010637 L484_010648 L484_010652 L484_010664 L484_010665 L484_010666 L484_010676 L484_010680 L484_010681 L484_010682 L484_010685 L484_010687 L484_010691 L484_010692 L484_010700 L484_010701 L484_010703 L484_010704 L484_010706 L484_010711
L484_010712 L484_010714 L484_010716 L484_010718 L484_010719 L484_010723 L484_010724 L484_010725 L484_010727 L484_010729 L484_010732 L484_010736 L484_010738 L484_010740 L484_010745 L484_010746 L484_010747 L484_010751 L484_010756 L484_010758 L484_010760 L484_010763 L484_010765 L484_010769 L484_010775
L484_010776 L484_010778 L484_010782 L484_010784 L484_010790 L484_010795 L484_010797 L484_010800 L484_010802 L484_010806 L484_010807 L484_010810 L484_010812 L484_010816 L484_010818 L484_010819 L484_010820 L484_010821 L484_010823 L484_010824 L484_010825 L484_010826 L484_010828 L484_010829 L484_010830
L484_010831 L484_010832 L484_010836 L484_010837 L484_010840 L484_010841 L484_010844 L484_010845 L484_010847 L484_010848 L484_010850 L484_010851 L484_010857 L484_010862 L484_010863 L484_010864 L484_010867 L484_010869 L484_010873 L484_010882 L484_010891 L484_010895 L484_010897 L484_010898 L484_010902
L484_010918 L484_010928 L484_010932 L484_010934 L484_010944 L484_010945 L484_010947 L484_010952 L484_010957 L484_010958 L484_010960 L484_010962 L484_010964 L484_010966 L484_010968 L484_010969 L484_010971 L484_010979 L484_010980 L484_010986 L484_010990 L484_010991 L484_010997 L484_011000 L484_011005
L484_011006 L484_011007 L484_011015 L484_011016 L484_011017 L484_011018 L484_011024 L484_011031 L484_011032 L484_011035 L484_011039 L484_011040 L484_011041 L484_011044 L484_011050 L484_011057 L484_011060 L484_011064 L484_011066 L484_011067 L484_011068 L484_011069 L484_011071 L484_011075 L484_011081
L484_011082 L484_011087 L484_011088 L484_011089 L484_011091 L484_011092 L484_011093 L484_011096 L484_011103 L484_011105 L484_011106 L484_011109 L484_011110 L484_011111 L484_011112 L484_011119 L484_011122 L484_011128 L484_011130 L484_011131 L484_011132 L484_011133 L484_011134 L484_011135 L484_011137
L484_011141 L484_011142 L484_011148 L484_011149 L484_011150 L484_011151 L484_011152 L484_011153 L484_011155 L484_011157 L484_011159 L484_011161 L484_011162 L484_011163 L484_011164 L484_011166 L484_011167 L484_011168 L484_011170 L484_011171 L484_011176 L484_011182 L484_011183 L484_011185 L484_011187
L484_011188 L484_011190 L484_011192 L484_011193 L484_011195 L484_011200 L484_011211 L484_011212 L484_011215 L484_011216 L484_011219 L484_011227 L484_011230 L484_011233 L484_011235 L484_011246 L484_011252 L484_011258 L484_011266 L484_011267 L484_011270 L484_011274 L484_011283 L484_011284 L484_011285
L484_011286 L484_011289 L484_011291 L484_011304 L484_011305 L484_011307 L484_011309 L484_011310 L484_011313 L484_011315 L484_011316 L484_011323 L484_011324 L484_011326 L484_011332 L484_011333 L484_011335 L484_011337 L484_011338 L484_011341 L484_011344 L484_011347 L484_011353 L484_011355 L484_011358
L484_011364 L484_011370 L484_011372 L484_011374 L484_011375 L484_011380 L484_011384 L484_011388 L484_011389 L484_011392 L484_011393 L484_011396 L484_011397 L484_011402 L484_011409 L484_011413 L484_011417 L484_011418 L484_011419 L484_011423 L484_011424 L484_011425 L484_011430 L484_011435 L484_011436
L484_011437 L484_011444 L484_011445 L484_011446 L484_011448 L484_011453 L484_011455 L484_011459 L484_011461 L484_011462 L484_011463 L484_011465 L484_011466 L484_011474 L484_011476 L484_011477 L484_011478 L484_011480 L484_011487 L484_011490 L484_011494 L484_011495 L484_011496 L484_011501 L484_011502
L484_011503 L484_011506 L484_011510 L484_011512 L484_011513 L484_011517 L484_011520 L484_011525 L484_011526 L484_011527 L484_011534 L484_011538 L484_011541 L484_011551 L484_011556 L484_011566 L484_011567 L484_011569 L484_011572 L484_011574 L484_011575 L484_011576 L484_011584 L484_011587 L484_011588
L484_011590 L484_011595 L484_011596 L484_011600 L484_011604 L484_011607 L484_011612 L484_011613 L484_011621 L484_011623 L484_011626 L484_011627 L484_011628 L484_011630 L484_011632 L484_011635 L484_011638 L484_011642 L484_011649 L484_011650 L484_011651 L484_011652 L484_011653 L484_011661 L484_011662
L484_011670 L484_011671 L484_011672 L484_011685 L484_011687 L484_011690 L484_011691 L484_011693 L484_011695 L484_011699 L484_011700 L484_011701 L484_011704 L484_011710 L484_011713 L484_011718 L484_011727 L484_011729 L484_011730 L484_011731 L484_011732 L484_011737 L484_011738 L484_011741 L484_011749
L484_011758 L484_011762 L484_011764 L484_011768 L484_011772 L484_011778 L484_011785 L484_011786 L484_011787 L484_011788 L484_011792 L484_011793 L484_011796 L484_011799 L484_011801 L484_011802 L484_011807 L484_011810 L484_011811 L484_011814 L484_011815 L484_011818 L484_011819 L484_011820 L484_011821
L484_011825 L484_011828 L484_011829 L484_011831 L484_011836 L484_011848 L484_011861 L484_011864 L484_011874 L484_011878 L484_011882 L484_011887 L484_011889 L484_011892 L484_011893 L484_011895 L484_011898 L484_011899 L484_011900 L484_011902 L484_011904 L484_011911 L484_011918 L484_011919 L484_011921
L484_011922 L484_011925 L484_011926 L484_011927 L484_011929 L484_011937 L484_011939 L484_011941 L484_011942 L484_011944 L484_011945 L484_011948 L484_011949 L484_011952 L484_011955 L484_011956 L484_011972 L484_011973 L484_011975 L484_011978 L484_011981 L484_011987 L484_011988 L484_011991 L484_011992
L484_011993 L484_011994 L484_011995 L484_011997 L484_012001 L484_012004 L484_012006 L484_012009 L484_012021 L484_012023 L484_012025 L484_012029 L484_012030 L484_012031 L484_012033 L484_012034 L484_012038 L484_012039 L484_012047 L484_012049 L484_012050 L484_012051 L484_012061 L484_012063 L484_012067
L484_012069 L484_012071 L484_012072 L484_012078 L484_012081 L484_012083 L484_012087 L484_012088 L484_012091 L484_012097 L484_012098 L484_012099 L484_012103 L484_012106 L484_012107 L484_012109 L484_012114 L484_012119 L484_012125 L484_012129 L484_012131 L484_012134 L484_012138 L484_012146 L484_012147
L484_012148 L484_012152 L484_012153 L484_012161 L484_012162 L484_012164 L484_012165 L484_012167 L484_012170 L484_012171 L484_012176 L484_012183 L484_012186 L484_012188 L484_012190 L484_012191 L484_012192 L484_012193 L484_012198 L484_012201 L484_012202 L484_012204 L484_012206 L484_012211 L484_012212
L484_012215 L484_012218 L484_012232 L484_012238 L484_012258 L484_012259 L484_012263 L484_012269 L484_012270 L484_012271 L484_012274 L484_012275 L484_012280 L484_012283 L484_012284 L484_012285 L484_012288 L484_012290 L484_012292 L484_012293 L484_012295 L484_012299 L484_012300 L484_012307 L484_012308
L484_012312 L484_012313 L484_012314 L484_012316 L484_012317 L484_012320 L484_012321 L484_012322 L484_012329 L484_012341 L484_012344 L484_012348 L484_012349 L484_012350 L484_012351 L484_012353 L484_012355 L484_012357 L484_012361 L484_012368 L484_012369 L484_012370 L484_012372 L484_012374 L484_012375
L484_012379 L484_012381 L484_012385 L484_012387 L484_012393 L484_012395 L484_012403 L484_012406 L484_012410 L484_012413 L484_012414 L484_012416 L484_012417 L484_012423 L484_012435 L484_012437 L484_012438 L484_012446 L484_012450 L484_012451 L484_012456 L484_012460 L484_012465 L484_012467 L484_012471
L484_012473 L484_012478 L484_012479 L484_012480 L484_012483 L484_012487 L484_012489 L484_012494 L484_012495 L484_012496 L484_012497 L484_012501 L484_012503 L484_012504 L484_012507 L484_012510 L484_012512 L484_012519 L484_012522 L484_012523 L484_012528 L484_012529 L484_012544 L484_012549 L484_012552
L484_012556 L484_012559 L484_012566 L484_012567 L484_012577 L484_012580 L484_012582 L484_012585 L484_012586 L484_012588 L484_012589 L484_012590 L484_012591 L484_012592 L484_012593 L484_012594 L484_012597 L484_012598 L484_012600 L484_012602 L484_012605 L484_012606 L484_012608 L484_012609 L484_012612
L484_012613 L484_012617 L484_012624 L484_012625 L484_012626 L484_012630 L484_012632 L484_012633 L484_012634 L484_012640 L484_012641 L484_012643 L484_012644 L484_012645 L484_012647 L484_012649 L484_012652 L484_012654 L484_012656 L484_012665 L484_012669 L484_012674 L484_012676 L484_012679 L484_012691
L484_012706 L484_012708 L484_012713 L484_012714 L484_012716 L484_012723 L484_012726 L484_012727 L484_012729 L484_012731 L484_012733 L484_012734 L484_012737 L484_012738 L484_012741 L484_012742 L484_012743 L484_012749 L484_012753 L484_012759 L484_012762 L484_012764 L484_012765 L484_012766 L484_012767
L484_012769 L484_012773 L484_012777 L484_012780 L484_012783 L484_012787 L484_012797 L484_012801 L484_012803 L484_012809 L484_012816 L484_012823 L484_012825 L484_012828 L484_012831 L484_012834 L484_012838 L484_012839 L484_012842 L484_012846 L484_012849 L484_012850 L484_012857 L484_012859 L484_012860
L484_012862 L484_012864 L484_012867 L484_012869 L484_012871 L484_012872 L484_012876 L484_012877 L484_012880 L484_012884 L484_012890 L484_012893 L484_012896 L484_012898 L484_012899 L484_012900 L484_012905 L484_012909 L484_012911 L484_012914 L484_012918 L484_012919 L484_012929 L484_012930 L484_012934
L484_012940 L484_012941 L484_012944 L484_012951 L484_012953 L484_012961 L484_012965 L484_012967 L484_012972 L484_012980 L484_012981 L484_012982 L484_012986 L484_012987 L484_012988 L484_012995 L484_013004 L484_013005 L484_013010 L484_013013 L484_013022 L484_013023 L484_013032 L484_013035 L484_013039
L484_013044 L484_013052 L484_013055 L484_013056 L484_013057 L484_013058 L484_013060 L484_013067 L484_013069 L484_013070 L484_013071 L484_013074 L484_013075 L484_013076 L484_013077 L484_013081 L484_013084 L484_013085 L484_013086 L484_013087 L484_013088 L484_013089 L484_013091 L484_013096 L484_013099
L484_013103 L484_013113 L484_013116 L484_013118 L484_013120 L484_013128 L484_013130 L484_013131 L484_013132 L484_013138 L484_013146 L484_013147 L484_013150 L484_013151 L484_013152 L484_013153 L484_013154 L484_013161 L484_013162 L484_013163 L484_013165 L484_013166 L484_013167 L484_013170 L484_013171
L484_013174 L484_013175 L484_013176 L484_013177 L484_013180 L484_013185 L484_013192 L484_013193 L484_013194 L484_013197 L484_013202 L484_013204 L484_013211 L484_013212 L484_013214 L484_013219 L484_013222 L484_013224 L484_013226 L484_013232 L484_013237 L484_013239 L484_013241 L484_013252 L484_013253
L484_013254 L484_013259 L484_013261 L484_013263 L484_013264 L484_013266 L484_013267 L484_013268 L484_013277 L484_013279 L484_013283 L484_013284 L484_013285 L484_013295 L484_013297 L484_013298 L484_013300 L484_013301 L484_013302 L484_013313 L484_013318 L484_013320 L484_013322 L484_013323 L484_013330
L484_013337 L484_013344 L484_013350 L484_013351 L484_013352 L484_013353 L484_013354 L484_013355 L484_013357 L484_013359 L484_013364 L484_013365 L484_013374 L484_013375 L484_013378 L484_013381 L484_013387 L484_013388 L484_013391 L484_013392 L484_013394 L484_013397 L484_013398 L484_013402 L484_013408
L484_013410 L484_013411 L484_013413 L484_013414 L484_013420 L484_013422 L484_013431 L484_013432 L484_013434 L484_013435 L484_013437 L484_013445 L484_013446 L484_013447 L484_013448 L484_013449 L484_013450 L484_013451 L484_013455 L484_013462 L484_013463 L484_013468 L484_013472 L484_013474 L484_013475
L484_013477 L484_013483 L484_013487 L484_013488 L484_013491 L484_013492 L484_013496 L484_013498 L484_013499 L484_013503 L484_013506 L484_013509 L484_013511 L484_013517 L484_013525 L484_013529 L484_013532 L484_013533 L484_013534 L484_013535 L484_013542 L484_013546 L484_013548 L484_013549 L484_013552
L484_013554 L484_013555 L484_013556 L484_013559 L484_013568 L484_013569 L484_013580 L484_013584 L484_013586 L484_013593 L484_013594 L484_013601 L484_013607 L484_013611 L484_013621 L484_013630 L484_013631 L484_013632 L484_013639 L484_013645 L484_013647 L484_013650 L484_013656 L484_013659 L484_013663
L484_013665 L484_013670 L484_013674 L484_013676 L484_013677 L484_013678 L484_013680 L484_013681 L484_013682 L484_013697 L484_013699 L484_013701 L484_013703 L484_013705 L484_013706 L484_013707 L484_013708 L484_013710 L484_013717 L484_013719 L484_013721 L484_013722 L484_013723 L484_013725 L484_013728
L484_013729 L484_013730 L484_013732 L484_013733 L484_013735 L484_013736 L484_013738 L484_013739 L484_013743 L484_013745 L484_013747 L484_013748 L484_013749 L484_013750 L484_013757 L484_013758 L484_013759 L484_013761 L484_013773 L484_013778 L484_013786 L484_013788 L484_013791 L484_013792 L484_013795
L484_013803 L484_013805 L484_013807 L484_013811 L484_013819 L484_013820 L484_013822 L484_013834 L484_013839 L484_013840 L484_013842 L484_013844 L484_013845 L484_013846 L484_013851 L484_013854 L484_013859 L484_013861 L484_013863 L484_013868 L484_013869 L484_013871 L484_013873 L484_013874 L484_013875
L484_013876 L484_013877 L484_013879 L484_013881 L484_013883 L484_013885 L484_013888 L484_013894 L484_013901 L484_013904 L484_013905 L484_013910 L484_013913 L484_013916 L484_013917 L484_013918 L484_013919 L484_013922 L484_013924 L484_013926 L484_013928 L484_013935 L484_013939 L484_013942 L484_013945
L484_013947 L484_013948 L484_013957 L484_013958 L484_013963 L484_013966 L484_013967 L484_013970 L484_013971 L484_013973 L484_013974 L484_013979 L484_013984 L484_013987 L484_013988 L484_013994 L484_014003 L484_014005 L484_014012 L484_014018 L484_014019 L484_014020 L484_014024 L484_014028 L484_014030
L484_014032 L484_014034 L484_014037 L484_014038 L484_014043 L484_014049 L484_014051 L484_014053 L484_014060 L484_014062 L484_014063 L484_014065 L484_014071 L484_014075 L484_014077 L484_014079 L484_014082 L484_014084 L484_014085 L484_014086 L484_014087 L484_014091 L484_014092 L484_014094 L484_014097
L484_014100 L484_014103 L484_014108 L484_014109 L484_014118 L484_014121 L484_014122 L484_014123 L484_014130 L484_014135 L484_014139 L484_014141 L484_014142 L484_014143 L484_014144 L484_014146 L484_014152 L484_014153 L484_014154 L484_014158 L484_014159 L484_014162 L484_014164 L484_014165 L484_014167
L484_014168 L484_014169 L484_014170 L484_014173 L484_014174 L484_014181 L484_014182 L484_014183 L484_014185 L484_014188 L484_014206 L484_014207 L484_014218 L484_014219 L484_014222 L484_014223 L484_014224 L484_014226 L484_014229 L484_014231 L484_014241 L484_014242 L484_014243 L484_014245 L484_014248
L484_014256 L484_014260 L484_014263 L484_014265 L484_014266 L484_014268 L484_014269 L484_014271 L484_014272 L484_014276 L484_014283 L484_014284 L484_014285 L484_014288 L484_014289 L484_014291 L484_014292 L484_014295 L484_014296 L484_014298 L484_014303 L484_014308 L484_014309 L484_014312 L484_014313
L484_014316 L484_014322 L484_014325 L484_014326 L484_014327 L484_014329 L484_014330 L484_014334 L484_014335 L484_014338 L484_014340 L484_014346 L484_014347 L484_014348 L484_014352 L484_014354 L484_014355 L484_014357 L484_014372 L484_014373 L484_014375 L484_014376 L484_014377 L484_014378 L484_014381

Regulon: L484_025208 targets
